L-kynurenine degradation in Niastella populi

Class: Amino-acid degradation. Proteins placed by automatic annotation (unreviewed entries).

Sub-pathway: L-alanine and anthranilate from L-kynurenine
Step 1 of 1: kynureninase (EC 3.7.1.3). Genes: kynU (A4R26_19535, A0A1V9FRA6)
  3-hydroxy-L-kynurenine + H2O = 3-hydroxyanthranilate + L-alanine + H(+) [RHEA:25143]
  L-kynurenine + H2O = anthranilate + L-alanine + H(+) [RHEA:16813]
